Organism: Luteimonas aestuarii. Proteins placed by automatic annotation (unreviewed entries).

Sub-pathway: (S)-dihydroorotate from bicarbonate
Step 1 of 3: carbamoyl-phosphate synthase (glutamine-hydrolyzing) (EC 6.3.5.5); glutaminase (EC 3.5.1.2). Genes: carA (E2F46_10875, A0A4R5TTC6)
  hydrogencarbonate + L-glutamine + 2 ATP + H2O = carbamoyl phosphate + L-glutamate + 2 ADP + phosphate + 2 H(+) [RHEA:18633]
  L-glutamine + H2O = L-glutamate + NH4(+) [RHEA:15889]
Step 1 of 3: carbamoyl-phosphate synthase (glutamine-hydrolyzing) (EC 6.3.5.5); carbamoyl-phosphate synthase (ammonia) (EC 6.3.4.16). Genes: carB (E2F46_10865, A0A4R5TN86)
  hydrogencarbonate + L-glutamine + 2 ATP + H2O = carbamoyl phosphate + L-glutamate + 2 ADP + phosphate + 2 H(+) [RHEA:18633]
  hydrogencarbonate + NH4(+) + 2 ATP = carbamoyl phosphate + 2 ADP + phosphate + 2 H(+) [RHEA:18029]
Step 2 of 3: aspartate carbamoyltransferase (EC 2.1.3.2). Genes: pyrB (E2F46_04225, A0A4R5U1K6)
  carbamoyl phosphate + L-aspartate = N-carbamoyl-L-aspartate + phosphate + H(+) [RHEA:20013]
Step 3 of 3: dihydroorotase (EC 3.5.2.3). Genes: pyrC (E2F46_03550, A0A4R5U124)
  (S)-dihydroorotate + H2O = N-carbamoyl-L-aspartate + H(+) [RHEA:24296]

Sub-pathway: orotate from (S)-dihydroorotate (quinone route)
Step 1 of 1: dihydroorotate dehydrogenase (quinone) (EC 1.3.5.2). Genes: pyrD (E2F46_07290, A0A4R5TV69)
  (S)-dihydroorotate + a quinone = orotate + a quinol [RHEA:30187]

Sub-pathway: UMP from orotate
Step 1 of 2: orotate phosphoribosyltransferase (EC 2.4.2.10). Genes: pyrE (E2F46_15485, A0A4R5TPZ3)
  orotidine 5'-phosphate + diphosphate = orotate + 5-phospho-alpha-D-ribose 1-diphosphate [RHEA:10380]
Step 2 of 2: orotidine-5'-phosphate decarboxylase (EC 4.1.1.23). Genes: pyrF (E2F46_15600, A0A4R5TJG6)
  orotidine 5'-phosphate + H(+) = UMP + CO2 [RHEA:11596]

Pathway: UMP biosynthesis via de novo pathway (pyrimidine metabolism) in Luteimonas aestuarii.
